Glycerolipid metabolism in Alteromonas macleodii ATCC 27126
Subsystem of EMBL GEMs Alteromonas macleodii ATCC 27126, a genome-scale metabolic model of Alteromonas macleodii ATCC 27126. It holds 3 reactions and 6 genes.
The model file names no subsystems; reactions are grouped by the subsystem or pathway that their identifiers have in BiGG, VMH, KEGG or MetaCyc, so a group may be only a fragment of its pathway.

1. Alcohol dehydrogenase  glycerol  NADP (ALCD19y), EC 1.1.1.72
   D-Glyceraldehyde + H+ + NADPH -> Glycerol + NADP+  (cytosol)
   Genes: VYL93_RS08550 or VYL93_RS14080 or VYL93_RS12935

2. Dihydroxyacetone kinase (DHAK), EC 2.7.1.29
   ATP + Dihydroxyacetone -> ADP + Dihydroxyacetone phosphate + H+  (cytosol)
   Genes: VYL93_RS04165

3. D-Glyceraldehyde dehydrogenase (GLYALDDr), EC 1.2.1.3
   D-Glyceraldehyde + H2O + NAD+ -> (R)-Glycerate + 2 H+ + NADH  (cytosol)
   Genes: VYL93_RS10145 or VYL93_RS02315